IMP biosynthesis via de novo pathway in Cryobacterium psychrophilum

Class: Purine metabolism. Proteins placed by automatic annotation (unreviewed entries).

Sub-pathway: IMP from 5-formamido-1-(5-phospho-D-ribosyl)imidazole-4-carboxamide
Step 1 of 1: IMP cyclohydrolase (EC 3.5.4.10); phosphoribosylaminoimidazolecarboxamide formyltransferase (EC 2.1.2.3). Genes: purH (E3T53_01585, A0A4Y8KVS7)
  IMP + H2O = 5-formamido-1-(5-phospho-D-ribosyl)imidazole-4-carboxamide [RHEA:18445]
  (6R)-10-formyltetrahydrofolate + 5-amino-1-(5-phospho-beta-D-ribosyl)imidazole-4-carboxamide = 5-formamido-1-(5-phospho-D-ribosyl)imidazole-4-carboxamide + (6S)-5,6,7,8-tetrahydrofolate [RHEA:22192]

Sub-pathway: N(1)-(5-phospho-D-ribosyl)glycinamide from 5-phospho-alpha-D-ribose 1-diphosphate
Step 1 of 2: amidophosphoribosyltransferase (EC 2.4.2.14). Genes: purF (E3T53_15690, A0A4Y8KNI8)
  5-phospho-beta-D-ribosylamine + L-glutamate + diphosphate = 5-phospho-alpha-D-ribose 1-diphosphate + L-glutamine + H2O [RHEA:14905]
Step 2 of 2: phosphoribosylamine--glycine ligase (EC 6.3.4.13). Genes: purD (E3T53_15660, A0A4Y8KQ63)
  5-phospho-beta-D-ribosylamine + glycine + ATP = N(1)-(5-phospho-beta-D-ribosyl)glycinamide + ADP + phosphate + H(+) [RHEA:17453]

Sub-pathway: N(2)-formyl-N(1)-(5-phospho-D-ribosyl)glycinamide from N(1)-(5-phospho-D-ribosyl)glycinamide (10-formyl THF route)
Step 1 of 1: phosphoribosylglycinamide formyltransferase 1 (EC 2.1.2.2). Genes: purN (E3T53_01590, A0A4Y8KS99)
  N(1)-(5-phospho-beta-D-ribosyl)glycinamide + (6R)-10-formyltetrahydrofolate = N(2)-formyl-N(1)-(5-phospho-beta-D-ribosyl)glycinamide + (6S)-5,6,7,8-tetrahydrofolate + H(+) [RHEA:15053]

Sub-pathway: 5-amino-1-(5-phospho-D-ribosyl)imidazole from N(2)-formyl-N(1)-(5-phospho-D-ribosyl)glycinamide
Step 1 of 2: phosphoribosylformylglycinamidine synthase (EC 6.3.5.3). Genes: purL (E3T53_15565, A0A4Y8KJX7), purS (E3T53_15615, A0A4Y8KJY4)
  N(2)-formyl-N(1)-(5-phospho-beta-D-ribosyl)glycinamide + L-glutamine + ATP + H2O = 2-formamido-N(1)-(5-O-phospho-beta-D-ribosyl)acetamidine + L-glutamate + ADP + phosphate + H(+) [RHEA:17129]
Step 1 of 2: phosphoribosylformylglycinamidine synthase (EC 6.3.5.3); glutaminase (EC 3.5.1.2). Genes: purQ (E3T53_15610, A0A4Y8KQ58)
  N(2)-formyl-N(1)-(5-phospho-beta-D-ribosyl)glycinamide + L-glutamine + ATP + H2O = 2-formamido-N(1)-(5-O-phospho-beta-D-ribosyl)acetamidine + L-glutamate + ADP + phosphate + H(+) [RHEA:17129]
  L-glutamine + H2O = L-glutamate + NH4(+) [RHEA:15889]
Step 2 of 2: phosphoribosylformylglycinamidine cyclo-ligase (EC 6.3.3.1). Genes: purM (E3T53_15695, A0A4Y8KJM6)
  2-formamido-N(1)-(5-O-phospho-beta-D-ribosyl)acetamidine + ATP = 5-amino-1-(5-phospho-beta-D-ribosyl)imidazole + ADP + phosphate + H(+) [RHEA:23032]

Sub-pathway: 5-amino-1-(5-phospho-D-ribosyl)imidazole-4-carboxylate from 5-amino-1-(5-phospho-D-ribosyl)imidazole (N5-CAIR route)
Step 1 of 2: 5-(carboxyamino)imidazole ribonucleotide synthase (EC 6.3.4.18). Genes: purK (E3T53_12570, A0A4Y8KS05)
  5-amino-1-(5-phospho-beta-D-ribosyl)imidazole + hydrogencarbonate + ATP = 5-carboxyamino-1-(5-phospho-D-ribosyl)imidazole + ADP + phosphate + 2 H(+) [RHEA:19317]
Step 2 of 2: 5-(carboxyamino)imidazole ribonucleotide mutase (EC 5.4.99.18). Genes: purE (E3T53_12575, A0A4Y8KKN4)
  5-carboxyamino-1-(5-phospho-D-ribosyl)imidazole + H(+) = 5-amino-1-(5-phospho-D-ribosyl)imidazole-4-carboxylate [RHEA:13193]

Sub-pathway: 5-amino-1-(5-phospho-D-ribosyl)imidazole-4-carboxamide from 5-amino-1-(5-phospho-D-ribosyl)imidazole-4-carboxylate
Step 1 of 2: phosphoribosylaminoimidazolesuccinocarboxamide synthase (EC 6.3.2.6). Genes: purC (E3T53_15650, A0A4Y8KKC4)
  5-amino-1-(5-phospho-D-ribosyl)imidazole-4-carboxylate + L-aspartate + ATP = (2S)-2-[5-amino-1-(5-phospho-beta-D-ribosyl)imidazole-4-carboxamido]succinate + ADP + phosphate + 2 H(+) [RHEA:22628]

Sub-pathway: formate from 10-formyl-5,6,7,8-tetrahydrofolate
Step 1 of 1: formyltetrahydrofolate deformylase (EC 3.5.1.10). Genes: purU (E3T53_02860, A0A4Y8KS45), purU (E3T53_01520, A0A4Y8KVR3)
  (6R)-10-formyltetrahydrofolate + H2O = (6S)-5,6,7,8-tetrahydrofolate + formate + H(+) [RHEA:19833]
